Organism: Bacteroides reticulotermitis. Proteins placed by automatic annotation (unreviewed entries).

Member: glucuronate isomerase (EC 5.3.1.12). Genes: uxaC (GGR06_000947, A0A840CTG7)
  D-glucuronate = D-fructuronate [RHEA:13049]
  aldehydo-D-galacturonate = keto-D-tagaturonate [RHEA:27702]
Member: tagaturonate reductase (EC 1.1.1.58). Genes: uxaB (GGR06_000945, A0A840CYK1)
  D-altronate + NAD(+) = keto-D-tagaturonate + NADH + H(+) [RHEA:17813]
Member: mannonate dehydratase (EC 4.2.1.8). Genes: uxuA (GGR06_001470, A0A840CZY3), uxuA (GGR06_002572, A0A840D5I9)
  D-mannonate = 2-dehydro-3-deoxy-D-gluconate + H2O [RHEA:20097]

Pathway: pentose and glucuronate interconversion (carbohydrate metabolism) in Bacteroides reticulotermitis.
